A KEGG organism pathway
Organism: Desulfohalobium retbaense (Prokaryotes > Bacteria > Thermodesulfobacteriota > Desulfohalobium)
Derived from the reference map by orthology, which does not show that the pathway is active here.

Reactions
* UDP-glucose <=> UDP-glucuronate. UDP-glucose + H2O + 2 NAD+ <=> UDP-glucuronate + 2 NADH + 2 H+ (R00286, EC 1.1.1.22). Catalysed by UDPglucose 6-dehydrogenase: Dret_1693.
* D-Glucose 1-phosphate => UDP-glucose. UTP + D-Glucose 1-phosphate <=> Diphosphate + UDP-glucose (R00289, EC 2.7.7.9). Catalysed by UTP--glucose-1-phosphate uridylyltransferase: Dret_1722, Dret_1572.
* D-Ribulose 5-phosphate <=> D-Xylulose 5-phosphate (R01529, EC 5.1.3.1). Catalysed by ribulose-phosphate 3-epimerase: Dret_1957.
* D-Ribulose 1-phosphate <=> Glycerone phosphate + Glycolaldehyde (R12696, EC 4.1.2.17). Catalysed by L-fuculose-phosphate aldolase: Dret_0217.

Compounds on the reference map, across all species
Pyruvate; 2-Oxoglutarate; UDP-glucose; D-Fructose 6-phosphate; D-Glucose 1-phosphate; Glycerone phosphate; D-Glyceraldehyde 3-phosphate; UDP-glucuronate; D-Xylose; D-Glucuronate; D-Ribulose 5-phosphate; 2-Dehydro-3-deoxy-D-gluconate; D-Xylulose 5-phosphate; L-Arabinose; Glycolaldehyde; D-Ribulose; D-Xylulose; L-Xylulose; D-Galacturonate; Xylitol; 2,5-Dioxopentanoate; Pectate; Ribitol; D-Lyxose; D-Xylonate; L-Ribulose; D-Mannonate; L-Arabitol; D-Tagaturonate; 3-Dehydro-L-gulonate; Pectin; CDP-ribitol; L-Gulonate; D-Altronate; D-Fructuronate; D-Ribitol 5-phosphate; L-Ribulose 5-phosphate; L-Lyxose; D-Arabitol; D-Xylonolactone; Digalacturonate; beta-D-Glucuronoside; L-Xylulose 5-phosphate; 2-Dehydro-3-deoxy-D-xylonate; 5-Dehydro-4-deoxy-D-glucuronate; (4S)-4,6-Dihydroxy-2,5-dioxohexanoate; 2-Dehydro-3-deoxy-6-phospho-D-gluconate; (4R,5S)-4,5,6-Trihydroxy-2,3-dioxohexanoate; D-Glucuronate 1-phosphate; L-Xylonate; L-Lyxonate; D-arabino-Hex-3-ulose 6-phosphate; 4-(4-Deoxy-alpha-D-gluc-4-enuronosyl)-D-galacturonate; L-Xylulose 1-phosphate; 3-Dehydro-L-gulonate 6-phosphate

The pathway described above: Pentose and glucuronate interconversions - Desulfohalobium retbaense
KEGG pathway drt00040
Class: Metabolism > Carbohydrate metabolism
